Organism: Mangrovihabitans endophyticus. Proteins placed by automatic annotation (unreviewed entries).

Sub-pathway: 7,8-dihydroneopterin triphosphate from GTP
Step 1 of 1: GTP cyclohydrolase I (EC 3.5.4.16). Genes: folE (GCM10012284_42490, A0A8J3C3D0)
  GTP + H2O = 7,8-dihydroneopterin 3'-triphosphate + formate + H(+) [RHEA:17473]

Pathway: 7,8-dihydroneopterin triphosphate biosynthesis (cofactor biosynthesis) in Mangrovihabitans endophyticus.
